Protein biosynthesis > translation initiation > mRNA loading > eIF-iso4F unwinding complex
Oryza brachyantha, MapMan bin assignment (PLAZA 5.0)

Identifier: 17.4.2.4
Parent bin: Protein biosynthesis > translation initiation > mRNA loading
Child terms with annotated genes: Protein biosynthesis > translation initiation > mRNA loading > eIF-iso4F unwinding complex > component eIF-iso4G (2)

Protein biosynthesis > translation initiation > mRNA loading > eIF-iso4F unwinding complex > component eIF-iso4G (2):
OB02G31080, OB04G24820
